MapMan bin: Cell cycle organisation > mitosis and meiosis > meiotic recombination > meiotic crossover
Species: Zostera marina
Database: MapMan bin assignment (PLAZA 5.0)
Identifier: 13.3.5.5
Parent bin: Cell cycle organisation > mitosis and meiosis > meiotic recombination
Child terms with annotated genes: Cell cycle organisation > mitosis and meiosis > meiotic recombination > meiotic crossover > class I interference-sensitive crossover pathway (12); Cell cycle organisation > mitosis and meiosis > meiotic recombination > meiotic crossover > class II interference-insensitive crossover pathway (6); Cell cycle organisation > mitosis and meiosis > meiotic recombination > meiotic crossover > RTR Holliday junction dissolution complex (5); Cell cycle organisation > mitosis and meiosis > meiotic recombination > meiotic crossover > FANCM-MHF DNA remodeling complex (4); Cell cycle organisation > mitosis and meiosis > meiotic recombination > meiotic crossover > FIGL1-FLIP meiotic crossover regulator complex (3)

Cell cycle organisation > mitosis and meiosis > meiotic recombination > meiotic crossover > class I interference-sensitive crossover pathway (12):
Zosma02g03390, Zosma06g30330, Zosma06g00010, Zosma04g01890, Zosma03g32990, Zosma06g04470, Zosma03g20620, Zosma01g23990, Zosma03g20220, Zosma04g01910, Zosma06g11810, Zosma02g19200

Cell cycle organisation > mitosis and meiosis > meiotic recombination > meiotic crossover > class II interference-insensitive crossover pathway (6):
- Zosma03g17800
- Zosma03g27380
- Zosma03g31350
- Zosma04g00870
- Zosma05g18690
- Zosma05g33500

Cell cycle organisation > mitosis and meiosis > meiotic recombination > meiotic crossover > RTR Holliday junction dissolution complex (5):
Zosma05g06950 Zosma06g23770 Zosma05g16550 Zosma02g03820 Zosma05g02290

Cell cycle organisation > mitosis and meiosis > meiotic recombination > meiotic crossover > FANCM-MHF DNA remodeling complex (4):
- Zosma05g16610
- Zosma03g24050
- Zosma05g09180
- Zosma04g02540

Cell cycle organisation > mitosis and meiosis > meiotic recombination > meiotic crossover > FIGL1-FLIP meiotic crossover regulator complex (3):
Zosma04g25870, Zosma05g15130, Zosma05g24850
